# D-Amino acid metabolism - Anas platyrhynchos (mallard)
KEGG pathway apla00470
Organism: Anas platyrhynchos (mallard) (Eukaryotes > Animals > Birds > Anseriformes)
Projected from a reference pathway through KEGG orthologs, so not all of it need apply to this organism.
Class: Metabolism > Metabolism of other amino acids

Reactions:
cis-4-Hydroxy-D-proline => 1-Pyrroline-4-hydroxy-2-carboxylate. cis-4-Hydroxy-D-proline + Oxygen <=> 1-Pyrroline-4-hydroxy-2-carboxylate + Hydrogen peroxide (R04221, EC 1.4.3.3). Catalysed by D-amino-acid oxidase: DAO (119718513).
D-Ornithine => 5-Amino-2-oxopentanoic acid. D-Ornithine + H2O + Oxygen <=> 5-Amino-2-oxopentanoic acid + Ammonia + Hydrogen peroxide (R02457, EC 1.4.3.3). Catalysed by D-amino-acid oxidase: DAO.
D-Arginine => 5-Guanidino-2-oxopentanoate. D-Arginine + H2O + Oxygen <=> 5-Guanidino-2-oxopentanoate + Ammonia + Hydrogen peroxide (R02923, EC 1.4.3.3). Catalysed by D-amino-acid oxidase: DAO.
D-Aspartate => Oxaloacetate. D-Aspartate + H2O + Oxygen <=> Oxaloacetate + Ammonia + Hydrogen peroxide (R00359, EC 1.4.3.1). Catalysed by D-aspartate oxidase: DDO (101803558).
D-Glutamine => D-Glutamate. D-Glutamine + H2O <=> D-Glutamate + Ammonia (R01579, EC 3.5.1.2). Catalysed by glutaminase: GLS (101803541).
D-Glutamate => 5-Oxo-D-proline. D-Glutamate <=> 5-Oxo-D-proline + H2O (R01583, EC 4.2.1.48). Catalysed by D-glutamate cyclase: DGLUCY (101791243).
D-Serine <=> Pyruvate. D-Serine <=> Pyruvate + Ammonia (R00221, EC 4.3.1.18). Catalysed by D-serine ammonia-lyase: 113841941.
D-Proline => 1-Pyrroline-2-carboxylate. D-Proline + Oxygen <=> 1-Pyrroline-2-carboxylate + Hydrogen peroxide (R02894, EC 1.4.3.3). Catalysed by D-amino-acid oxidase: DAO.
